# Predicted complex FGF3-ZNF593
Organism: Homo sapiens
Complex Portal accession: CPX-23416

Components:
1. ZNF593 (Zinc finger protein 593, UniProt O00488)
2. FGF3 (Fibroblast growth factor 3, UniProt P11487)

hu.MAP: huMAP3_00579.1
Evidence: machine learning method evidence used in automatic assertion (ECO:0008004)